# Glyoxylate and dicarboxylate metabolism - Oceanicola sp. D3
KEGG pathway ocd00630
Organism: Oceanicola sp. D3 (Prokaryotes > Bacteria > Alphaproteobacteria > Oceanicola)
Projected from a reference pathway through KEGG orthologs, so not all of it need apply to this organism.
Only part of this genome's gene assignments is listed here.
Class: Metabolism > Carbohydrate metabolism

[Ethylmalonyl pathway (module M00373, complete in this genome)]
Step 1: Acetyl-CoA => Acetoacetyl-CoA. 2 Acetyl-CoA <=> CoA + Acetoacetyl-CoA (R00238, EC 2.3.1.9). Catalysed by acetyl-CoA C-acetyltransferase: FHY55_00045, FHY55_03715, FHY55_13885, FHY55_15375, FHY55_18100, FHY55_18570.
Step 2: Acetoacetyl-CoA => (R)-3-Hydroxybutanoyl-CoA. (R)-3-Hydroxybutanoyl-CoA + NADP+ <=> Acetoacetyl-CoA + NADPH + H+ (R01977, EC 1.1.1.36). Catalysed by acetoacetyl-CoA reductase: phbB (FHY55_18105).
Step 3: (R)-3-Hydroxybutanoyl-CoA => Crotonoyl-CoA. (R)-3-Hydroxybutanoyl-CoA <=> Crotonoyl-CoA + H2O (R03027, EC 4.2.1.55). Catalysed by 3-hydroxybutyryl-CoA dehydratase: FHY55_03885.
Step 4: Crotonoyl-CoA => (2S)-Ethylmalonyl-CoA. (2S)-Ethylmalonyl-CoA + NADP+ <=> Crotonoyl-CoA + CO2 + NADPH + H+ (R09291, EC 1.3.1.85). Catalysed by crotonyl-CoA carboxylase/reductase: ccrA (FHY55_05955).
Step 5: (2S)-Ethylmalonyl-CoA <=> (2R)-Ethylmalonyl-CoA (R09979, EC 5.1.99.1). Catalysed by methylmalonyl-CoA/ethylmalonyl-CoA epimerase: mce (FHY55_17170).
Step 6: (2R)-Ethylmalonyl-CoA <=> (2S)-Methylsuccinyl-CoA (R09292, EC 5.4.99.63). Catalysed by ethylmalonyl-CoA mutase: FHY55_05945.
Step 7: (2S)-Methylsuccinyl-CoA => 2-Methylfumaryl-CoA. (2S)-Methylsuccinyl-CoA + Electron-transferring flavoprotein <=> 2-Methylfumaryl-CoA + Reduced electron-transferring flavoprotein (R09293, EC 1.3.8.12). Catalysed by (2S)-methylsuccinyl-CoA dehydrogenase: FHY55_18290.
Step 8: 2-Methylfumaryl-CoA => L-erythro-3-Methylmalyl-CoA. L-erythro-3-Methylmalyl-CoA <=> 2-Methylfumaryl-CoA + H2O (R05076, EC 4.2.1.148). Catalysed by 2-methylfumaryl-CoA hydratase: FHY55_05870.
Step 9: L-erythro-3-Methylmalyl-CoA => Propanoyl-CoA + Glyoxylate. Propanoyl-CoA + Glyoxylate <=> L-erythro-3-Methylmalyl-CoA (R00934, EC 4.1.3.24). Catalysed by malyl-CoA/(S)-citramalyl-CoA lyase: FHY55_18010.
Step 10: Glyoxylate <=> L-Malyl-CoA. L-Malyl-CoA <=> Acetyl-CoA + Glyoxylate (R00473, EC 4.1.3.24). Catalysed by malyl-CoA/(S)-citramalyl-CoA lyase: FHY55_18010.
Step 11: L-Malyl-CoA => (S)-Malate. L-Malyl-CoA + H2O <=> (S)-Malate + CoA (R10612, EC 3.1.2.30). Catalysed by (3S)-malyl-CoA thioesterase: FHY55_05855.
Step 12: From the product of step 9: Propanoyl-CoA => (S)-Methylmalonyl-CoA. ATP + Propanoyl-CoA + HCO3- <=> ADP + Orthophosphate + (S)-Methylmalonyl-CoA (R01859, EC 6.4.1.3). Catalysed by propionyl-CoA carboxylase alpha subunit: FHY55_06960; propionyl-CoA carboxylase beta subunit: FHY55_06935.
Step 13: (S)-Methylmalonyl-CoA => (R)-Methylmalonyl-CoA. (R)-Methylmalonyl-CoA <=> (S)-Methylmalonyl-CoA (R02765, EC 5.1.99.1). Catalysed by methylmalonyl-CoA/ethylmalonyl-CoA epimerase: mce.
Step 14: (R)-Methylmalonyl-CoA <=> Succinyl-CoA (R00833, EC 5.4.99.2). Catalysed by methylmalonyl-CoA mutase: scpA (FHY55_06975).

[Photorespiration (module M00532, partly present)]
Step 1: D-Ribulose 1,5-bisphosphate => 2-Phosphoglycolate + 3-Phospho-D-glycerate. Reaction R03140.
Step 2: 2-Phosphoglycolate => Glycolate. 2-Phosphoglycolate + H2O <=> Glycolate + Orthophosphate (R01334, EC 3.1.3.18). Catalysed by phosphoglycolate phosphatase: FHY55_02605, FHY55_13280, FHY55_13695, gph (FHY55_16605).
Step 3: Glycolate + Oxygen <=> Glyoxylate + Hydrogen peroxide (R00475, EC 1.1.3.15). Catalysed by glycolate dehydrogenase FAD-linked subunit: FHY55_17615; glycolate dehydrogenase FAD-binding subunit: FHY55_17610; glycolate dehydrogenase iron-sulfur subunit: glcF (FHY55_17605).
Step 4: Hydrogen peroxide => Oxygen. 2 Hydrogen peroxide <=> Oxygen + 2 H2O (R00009, EC 1.11.1.6). Catalysed by catalase: FHY55_03455.
Step 5: From the product of step 3: Glyoxylate + L-Glutamate => 2-Oxoglutarate + Glycine. Glycine + 2-Oxoglutarate <=> Glyoxylate + L-Glutamate (R00372, EC 2.6.1.44). Catalysed by alanine-glyoxylate transaminase / serine-glyoxylate transaminase / serine-pyruvate transaminase: FHY55_04905, FHY55_15725.
  Alternative to step 5: Glyoxylate => Glycine. L-Alanine + Glyoxylate <=> Pyruvate + Glycine (R00369, EC 2.6.1.44). Catalysed by alanine-glyoxylate transaminase / serine-glyoxylate transaminase / serine-pyruvate transaminase: FHY55_04905, FHY55_15725.
Step 6: Glycine => L-Serine. 5,10-Methylenetetrahydrofolate + Glycine + H2O <=> Tetrahydrofolate + L-Serine (R00945, EC 2.1.2.1). Catalysed by glycine hydroxymethyltransferase: FHY55_18535.
Step 7: L-Serine + Glyoxylate <=> Hydroxypyruvate + Glycine (R00588, EC 2.6.1.45). Catalysed by alanine-glyoxylate transaminase / serine-glyoxylate transaminase / serine-pyruvate transaminase: FHY55_04905, FHY55_15725.
Step 8: Hydroxypyruvate => D-Glycerate. D-Glycerate + NAD+ <=> Hydroxypyruvate + NADH + H+ (R01388, EC 1.1.1.26, 1.1.1.81). Catalysed by glyoxylate reductase: FHY55_05640; glyoxylate/hydroxypyruvate reductase: FHY55_05980. Alternatively: D-Glycerate + NADP+ <=> Hydroxypyruvate + NADPH + H+ (R01392, EC 1.1.1.79, 1.1.1.81). Catalysed by glyoxylate/hydroxypyruvate reductase: FHY55_05980.
Step 9: D-Glycerate => 3-Phospho-D-glycerate. Reaction R01514.
Step 10: From the product of step 7: Glycine => Ammonia. Glycine + Tetrahydrofolate + NAD+ <=> 5,10-Methylenetetrahydrofolate + Ammonia + CO2 + NADH + H+ (R01221, EC 1.4.1.27). Catalysed by glycine cleavage system P protein (glycine dehydrogenase): gcvP (FHY55_03925); dihydrolipoyl dehydrogenase: lpdA (FHY55_05780), lpdA (FHY55_08235); glycine cleavage system T protein (aminomethyltransferase): gcvT (FHY55_03915); glycine cleavage system H protein: gcvH (FHY55_03920).

[Methylaspartate cycle (module M00740, partly present)]
Step 1: Oxaloacetate + Acetyl-CoA <=> Citrate. Citrate + CoA <=> Acetyl-CoA + H2O + Oxaloacetate (R00351, EC 2.3.3.1). Catalysed by citrate synthase: gltA (FHY55_08705).
Step 2: Citrate <=> cis-Aconitate. Citrate <=> cis-Aconitate + H2O (R01325, EC 4.2.1.3). Catalysed by aconitate hydratase A / 2-methylisocitrate dehydratase: acnA (FHY55_09410).
Step 3: cis-Aconitate <=> Isocitrate. Isocitrate <=> cis-Aconitate + H2O (R01900, EC 4.2.1.3). Catalysed by aconitate hydratase A / 2-methylisocitrate dehydratase: acnA.
Step 4: Isocitrate => Oxalosuccinate. Isocitrate + NADP+ <=> Oxalosuccinate + NADPH + H+ (R01899, EC 1.1.1.42). Catalysed by isocitrate dehydrogenase: FHY55_09890, FHY55_09895.
Step 5: Oxalosuccinate => 2-Oxoglutarate. Oxalosuccinate <=> 2-Oxoglutarate + CO2 (R00268, EC 1.1.1.42). Catalysed by isocitrate dehydrogenase: FHY55_09890, FHY55_09895.
Step 6: 2-Oxoglutarate => L-Glutamate. L-Glutamate + NADP+ + H2O <=> 2-Oxoglutarate + Ammonia + NADPH + H+ (R00248, EC 1.4.1.3). Catalysed by glutamate dehydrogenase (NAD(P)+): FHY55_13600.
Step 7: L-Glutamate => L-threo-3-Methylaspartate. Reaction R00262.
Step 8: L-threo-3-Methylaspartate => Mesaconate. Reaction R03696.
Step 9: Mesaconate => 2-Methylfumaryl-CoA. Reaction R10904.
Step 10: 2-Methylfumaryl-CoA => L-erythro-3-Methylmalyl-CoA. Reaction R05076 (FHY55_05870), as in step 8 of module M00373.
Step 11: L-erythro-3-Methylmalyl-CoA => Glyoxylate. Reaction R00934 (FHY55_18010), as in step 9 of module M00373.
Step 12: Glyoxylate + Acetyl-CoA <=> L-Malyl-CoA. Reaction R00473 (FHY55_18010), as in step 10 of module M00373.
Step 13: L-Malyl-CoA => (S)-Malate. Reaction R10612 (FHY55_05855), as in step 11 of module M00373.
Step 14: (S)-Malate <=> Oxaloacetate. (S)-Malate + NAD+ <=> Oxaloacetate + NADH + H+ (R00342, EC 1.1.1.37). Catalysed by malate dehydrogenase: mdh (FHY55_05840).

[Further reactions]
  (S)-Malate <=> Glyoxylate. (S)-Malate + CoA <=> Acetyl-CoA + H2O + Glyoxylate (R00472, EC 2.3.3.9). Catalysed by malate synthase: FHY55_08465.
  Glycine + Glyoxylate => D-erythro-3-Hydroxyaspartate. D-erythro-3-Hydroxyaspartate <=> Glycine + Glyoxylate (R09718, EC 4.1.3.41). Catalysed by 3-hydroxy-D-aspartate aldolase: FHY55_04770.
  Formate <=> CO2. Formate + NAD+ <=> H+ + CO2 + NADH (R00519, EC 1.17.1.9). Catalysed by formate dehydrogenase major subunit: FHY55_05445; formate dehydrogenase beta subunit: FHY55_05440.
  Glycolate <=> Glyoxylate. Glycolate + NADP+ <=> Glyoxylate + NADPH + H+ (R00465, EC 1.1.1.79). Catalysed by glyoxylate/hydroxypyruvate reductase: FHY55_05980.
  Glycolate => Glyoxylate. Glycolate + Acceptor <=> Glyoxylate + Reduced acceptor (R00476, EC 1.1.99.14). Catalysed by glycolate dehydrogenase FAD-linked subunit: FHY55_17615; glycolate dehydrogenase FAD-binding subunit: FHY55_17610; glycolate dehydrogenase iron-sulfur subunit: glcF.
  Glycolate <=> Glyoxylate. Glycolate + NAD+ <=> Glyoxylate + NADH + H+ (R00717, EC 1.1.1.26). Catalysed by glyoxylate reductase: FHY55_05640.
  L-Glutamate => L-Glutamine. ATP + L-Glutamate + Ammonia <=> ADP + Orthophosphate + L-Glutamine (R00253, EC 6.3.1.2). Catalysed by glutamine synthetase: FHY55_06855, glnA (FHY55_11035), FHY55_12620, FHY55_15630, FHY55_15640.
  Hydroxypyruvate <=> 2-Hydroxy-3-oxopropanoate (R01394, EC 5.3.1.22). Catalysed by hydroxypyruvate isomerase: FHY55_16035.
  D-Glycerate => 2-Phospho-D-glycerate. D-Glycerate + ATP <=> 2-Phospho-D-glycerate + ADP (R08572, EC 2.7.1.165). Catalysed by glycerate 2-kinase: FHY55_14210, FHY55_16030.
  Acetate => Acetyl-CoA. ATP + Acetate + CoA <=> AMP + Diphosphate + Acetyl-CoA (R00235, EC 6.2.1.1). Catalysed by acetyl-CoA synthetase: acs (FHY55_07765).
  4-Hydroxy-2-oxoglutarate <=> Pyruvate + Glyoxylate (R00470, EC 4.1.3.42). Catalysed by 2-dehydro-3-deoxyphosphogluconate aldolase / (4S)-4-hydroxy-2-oxoglutarate aldolase: eda (FHY55_09475).
  N-Formylderivatives => Formate. 10-Formyltetrahydrofolate + H2O <=> Formate + Tetrahydrofolate (R00944, EC 3.5.1.10). Catalysed by formyltetrahydrofolate deformylase: purU (FHY55_14740).
  N-Formylderivatives => Formate. L-Formylkynurenine + H2O <=> Formate + L-Kynurenine (R01959, EC 3.5.1.9). Catalysed by arylformamidase: FHY55_16380.
  meso-Tartaric acid <=> 2-Hydroxy-3-oxosuccinate. meso-Tartaric acid + NAD+ <=> 2-Hydroxy-3-oxosuccinate + NADH + H+ (R02545, EC 1.1.1.93). Catalysed by tartrate dehydrogenase/decarboxylase / D-malate dehydrogenase: FHY55_16025.
  (R,R)-Tartaric acid <=> 2-Hydroxy-3-oxosuccinate. (R,R)-Tartaric acid + NAD+ <=> 2-Hydroxy-3-oxosuccinate + NADH + H+ (R06180, EC 1.1.1.93). Catalysed by tartrate dehydrogenase/decarboxylase / D-malate dehydrogenase: FHY55_16025.

[Modules complete in this genome]
  Ethylmalonyl pathway (M00373)
  Propanoyl-CoA metabolism, propanoyl-CoA => succinyl-CoA (M00741)
  Glycine cleavage system (M00621)
